EMBL GEMs Pontibacter ummariensis NKM1: Cell Envelope Biosynthesis
Organism: Pontibacter ummariensis NKM1
118 reactions and 46 genes.
The model file names no subsystems; reactions are grouped by the subsystem or pathway that their identifiers have in BiGG, VMH, KEGG or MetaCyc, so a group may be only a fragment of its pathway.

- Acetoacetyl-ACP + H+ + NADPH ⇌ (3R)-3-Hydroxyacyl-[acyl-carrier protein] + NADP+ in the cytosol. 3-oxoacyl-[acyl-carrier-protein] reductase (n-C4:0) (EC 1.1.1.100), encoded by WP_089318262.1 or WP_089320423.1 or WP_089320997.1.
- (3R)-3-Hydroxyacyl-[acyl-carrier protein] → But-2-enoyl-[acyl-carrier protein] + H2O in the cytosol. 3-hydroxyacyl-[acyl-carrier-protein] dehydratase (n-C4:0) (EC 4.2.1.58), no gene assigned.
- But-2-enoyl-[acyl-carrier protein] + H+ + NADH → Butyryl-ACP (n-C4:0ACP) + NAD+ in the cytosol. Enoyl-[acyl-carrier-protein] reductase (NADH) (n-C4:0) (EC 2.3.1.-), encoded by WP_089319518.1.
- Butyryl-ACP (n-C4:0ACP) + H+ + Malonyl-[acyl-carrier protein] → 3-Oxohexanoyl-[acyl-carrier protein] + Acyl carrier protein + CO2 in the cytosol. 3-oxoacyl-[acyl-carrier-protein] synthase (n-C6:0) (EC 2.3.1.86), encoded by WP_089318781.1 or WP_089319377.1.
- 3-Oxohexanoyl-[acyl-carrier protein] + H+ + NADPH ⇌ (R)-3-Hydroxyhexanoyl-[acyl-carrier protein] + NADP+ in the cytosol. 3-oxoacyl-[acyl-carrier-protein] reductase (n-C6:0) (EC 2.3.1.86), encoded by WP_089318262.1 or WP_089320423.1 or WP_089320997.1.
- (R)-3-Hydroxyhexanoyl-[acyl-carrier protein] → H2O + Trans-Hex-2-enoyl-[acyl-carrier protein] in the cytosol. 3-hydroxyacyl-[acyl-carrier-protein] dehydratase (n-C6:0) (EC 4.2.1.59), no gene assigned.
- H+ + NADH + Trans-Hex-2-enoyl-[acyl-carrier protein] → Hexanoyl-ACP (n-C6:0ACP) + NAD+ in the cytosol. Enoyl-[acyl-carrier-protein] reductase (NADH) (n-C6:0) (EC 2.3.1.-), encoded by WP_089319518.1.
- H+ + Hexanoyl-ACP (n-C6:0ACP) + Malonyl-[acyl-carrier protein] → 3-Oxooctanoyl-[acyl-carrier protein] + Acyl carrier protein + CO2 in the cytosol. 3-oxoacyl-[acyl-carrier-protein] synthase (n-C8:0) (EC 2.3.1.86), encoded by WP_089318781.1 or WP_089319377.1.
- 3-Oxooctanoyl-[acyl-carrier protein] + H+ + NADPH ⇌ (R)-3-Hydroxyoctanoyl-[acyl-carrier protein] + NADP+ in the cytosol. 3-oxoacyl-[acyl-carrier-protein] reductase (n-C8:0) (EC 2.3.1.86), encoded by WP_089318262.1 or WP_089320423.1 or WP_089320997.1.
- (R)-3-Hydroxyoctanoyl-[acyl-carrier protein] → H2O + Trans-Oct-2-enoyl-[acyl-carrier protein] in the cytosol. 3-hydroxyacyl-[acyl-carrier-protein] dehydratase (n-C8:0) (EC 4.2.1.59), no gene assigned.
- H+ + NADH + Trans-Oct-2-enoyl-[acyl-carrier protein] → NAD+ + Octanoyl-ACP (n-C8:0ACP) in the cytosol. Enoyl-[acyl-carrier-protein] reductase (NADH) (n-C8:0) (EC 2.3.1.-), encoded by WP_089319518.1.
- H+ + Malonyl-[acyl-carrier protein] + Octanoyl-ACP (n-C8:0ACP) → 3-Oxodecanoyl-[acyl-carrier protein] + Acyl carrier protein + CO2 in the cytosol. 3-oxoacyl-[acyl-carrier-protein] synthase (n-C10:0) (EC 2.3.1.86), encoded by WP_089318781.1 or WP_089319377.1.
- 3-Oxodecanoyl-[acyl-carrier protein] + H+ + NADPH ⇌ (R)-3-Hydroxydecanoyl-[acyl-carrier protein] + NADP+ in the cytosol. 3-oxoacyl-[acyl-carrier-protein] reductase (n-C10:0) (EC 2.3.1.86), encoded by WP_089318262.1 or WP_089320423.1 or WP_089320997.1.
- (R)-3-Hydroxydecanoyl-[acyl-carrier protein] → H2O + Trans-Dec-2-enoyl-[acyl-carrier protein] in the cytosol. 3-hydroxyacyl-[acyl-carrier-protein] dehydratase (n-C10:0) (EC 4.2.1.59), no gene assigned.
- H+ + NADH + Trans-Dec-2-enoyl-[acyl-carrier protein] → Decanoyl-ACP (n-C10:0ACP) + NAD+ in the cytosol. Enoyl-[acyl-carrier-protein] reductase (NADH) (n-C10:0) (EC 2.3.1.-), encoded by WP_089319518.1.
- Decanoyl-ACP (n-C10:0ACP) + H+ + Malonyl-[acyl-carrier protein] → 3-Oxododecanoyl-[acyl-carrier protein] + Acyl carrier protein + CO2 in the cytosol. 3-oxoacyl-[acyl-carrier-protein] synthase (n-C12:0) (EC 2.3.1.86), encoded by WP_089318781.1 or WP_089319377.1.
- 3-Oxododecanoyl-[acyl-carrier protein] + H+ + NADPH ⇌ (R)-3-Hydroxydodecanoyl-[acyl-carrier protein] + NADP+ in the cytosol. 3-oxoacyl-[acyl-carrier-protein] reductase (n-C12:0) (EC 2.3.1.86), encoded by WP_089318262.1 or WP_089320423.1 or WP_089320997.1.
- (R)-3-Hydroxydodecanoyl-[acyl-carrier protein] → H2O + Trans-Dodec-2-enoyl-[acyl-carrier protein] in the cytosol. 3-hydroxyacyl-[acyl-carrier-protein] dehydratase (n-C12:0) (EC 4.2.1.59), no gene assigned.
- H+ + NADH + Trans-Dodec-2-enoyl-[acyl-carrier protein] → Dodecanoyl-ACP (n-C12:0ACP) + NAD+ in the cytosol. Enoyl-[acyl-carrier-protein] reductase (NADH) (n-C12:0) (EC 2.3.1.-), encoded by WP_089319518.1.
- Dodecanoyl-ACP (n-C12:0ACP) + H+ + Malonyl-[acyl-carrier protein] → 3-Oxotetradecanoyl-[acyl-carrier protein] + Acyl carrier protein + CO2 in the cytosol. 3-oxoacyl-[acyl-carrier-protein] synthase (n-C14:0) (EC 2.3.1.86), encoded by WP_089318781.1 or WP_089319377.1.
- 3-Oxotetradecanoyl-[acyl-carrier protein] + H+ + NADPH ⇌ (R)-3-Hydroxytetradecanoyl-[acyl-carrier protein] + NADP+ in the cytosol. 3-oxoacyl-[acyl-carrier-protein] reductase (n-C14:0) (EC 2.3.1.86), encoded by WP_089318262.1 or WP_089320423.1 or WP_089320997.1.
- (R)-3-Hydroxytetradecanoyl-[acyl-carrier protein] → H2O + Trans-Tetradec-2-enoyl-[acyl-carrier protein] in the cytosol. 3-hydroxyacyl-[acyl-carrier-protein] dehydratase (n-C14:0) (EC 4.2.1.59), no gene assigned.
- H+ + NADH + Trans-Tetradec-2-enoyl-[acyl-carrier protein] → Myristoyl-ACP (n-C14:0ACP) + NAD+ in the cytosol. Enoyl-[acyl-carrier-protein] reductase (NADH) (n-C14:0) (EC 2.3.1.-), encoded by WP_089319518.1.
- H+ + Malonyl-[acyl-carrier protein] + Myristoyl-ACP (n-C14:0ACP) → 3-Oxohexadecanoyl-[acyl-carrier protein] + Acyl carrier protein + CO2 in the cytosol. 3-oxoacyl-[acyl-carrier-protein] synthase (n-C16:0) (EC 2.3.1.86), encoded by WP_089318781.1 or WP_089319377.1.
- 3-Oxohexadecanoyl-[acyl-carrier protein] + H+ + NADPH ⇌ R-3-hydroxypalmitoyl-[acyl-carrier protein] + NADP+ in the cytosol. 3-oxoacyl-[acyl-carrier-protein] reductase (n-C16:0) (EC 2.3.1.86), encoded by WP_089318262.1 or WP_089320423.1 or WP_089320997.1.
- R-3-hydroxypalmitoyl-[acyl-carrier protein] → H2O + Trans-Hexadec-2-enoyl-[acyl-carrier protein] in the cytosol. 3-hydroxyacyl-[acyl-carrier-protein] dehydratase (n-C16:0) (EC 4.2.1.59), no gene assigned.
- H+ + NADH + Trans-Hexadec-2-enoyl-[acyl-carrier protein] → NAD+ + Palmitoyl-ACP (n-C16:0ACP) in the cytosol. Enoyl-[acyl-carrier-protein] reductase (NADH) (n-C16:0) (EC 1.3.1.9), encoded by WP_089319518.1.
- H+ + Malonyl-[acyl-carrier protein] + Palmitoyl-ACP (n-C16:0ACP) → 3-Oxooctadecanoyl-[acyl-carrier protein] + Acyl carrier protein + CO2 in the cytosol. 3-oxoacyl-[acyl-carrier-protein] synthase (n-C18:0) (EC 2.3.1.41), encoded by WP_089318781.1 or WP_089319377.1.
- 3-Oxooctadecanoyl-[acyl-carrier protein] + H+ + NADPH ⇌ (R)-3-Hydroxyoctadecanoyl-[acyl-carrier protein] + NADP+ in the cytosol. 3-oxoacyl-[acyl-carrier-protein] reductase (n-C18:0) (EC 1.1.1.100), encoded by WP_089318262.1 or WP_089320423.1 or WP_089320997.1.
- (R)-3-Hydroxyoctadecanoyl-[acyl-carrier protein] → H2O + Trans-octadec-2-enoyl-[acyl-carrier protein] in the cytosol. 3-hydroxyacyl-[acyl-carrier-protein] dehydratase (n-C18:0) (EC 4.2.1.61), no gene assigned.
- H+ + NADH + Trans-octadec-2-enoyl-[acyl-carrier protein] → NAD+ + Octadecanoyl-ACP (n-C18:0ACP) in the cytosol. Enoyl-[acyl-carrier-protein] reductase (NADH) (n-C18:0) (EC 1.3.1.9), encoded by WP_089319518.1.
- H+ + NADPH + Trans-octadec-2-enoyl-[acyl-carrier protein] → NADP+ + Octadecanoyl-ACP (n-C18:0ACP) in the cytosol. Enoyl-[acyl-carrier-protein] reductase (NADPH) (n-C18:0) (EC 1.3.1.10), encoded by WP_089319518.1.
- Acyl carrier protein + ATP + Tetradecanoate (n-C14:0) → AMP + Myristoyl-ACP (n-C14:0ACP) + Diphosphate in the cytosol. Acyl-[acyl-carrier-protein] synthetase (n-C14:0) (EC 6.2.1.20), no gene assigned.
- H2O + Myristoyl-ACP (n-C14:0ACP) → Acyl carrier protein + H+ + Tetradecanoate (n-C14:0) in the cytosol. Fatty-acyl-ACP hydrolase (EC 3.1.2.14), encoded by WP_089317581.1.
- Acyl carrier protein + ATP + Tetradecenoate (n-C14:1) → AMP + Diphosphate + Cis-tetradec-7-enoyl-[acyl-carrier protein] (n-C14:1) in the cytosol. Acyl-[acyl-carrier-protein] synthetase  (n-C14:1) (EC 6.2.1.20), no gene assigned.
- H+ + Malonyl-[acyl-carrier protein] + Cis-tetradec-7-enoyl-[acyl-carrier protein] (n-C14:1) → 3-oxo-cis-palm-9-eoyl-[acyl-carrier protein] + Acyl carrier protein + CO2 in the cytosol. 3-oxoacyl-[acyl-carrier-protein] synthase (n-C16:1) (EC 2.3.1.41), encoded by WP_089318781.1 or WP_089319377.1.
- 3-oxo-cis-palm-9-eoyl-[acyl-carrier protein] + H+ + NADPH → (R)-3-hydroxy-cis-palm-9-eoyl-[acyl-carrier protein] + NADP+ in the cytosol. 3-oxoacyl-[acyl-carrier-protein] reductase (n-C16:1) (EC 1.1.1.100), encoded by WP_089318262.1 or WP_089320423.1 or WP_089320997.1.
- (R)-3-hydroxy-cis-palm-9-eoyl-[acyl-carrier protein] → H2O + Trans-3-cis-9-palmitoleoyl-[acyl-carrier protein] in the cytosol. 3-hydroxyacyl-[acyl-carrier-protein] dehydratase (n-C16:1) (EC 4.2.1.61), no gene assigned.
- H+ + NADH + Trans-3-cis-9-palmitoleoyl-[acyl-carrier protein] → Cis-hexadec-9-enoyl-[acyl-carrier protein] (n-C16:1) + NAD+ in the cytosol. Enoyl-[acyl-carrier-protein] reductase (NADH) (n-C16:1) (EC 1.3.1.9), encoded by WP_089319518.1.
- H+ + Cis-hexadec-9-enoyl-[acyl-carrier protein] (n-C16:1) + Malonyl-[acyl-carrier protein] → 3-oxo-cis-vacc-11-enoyl-[acyl-carrier protein] + Acyl carrier protein + CO2 in the cytosol. 3-oxoacyl-[acyl-carrier-protein] synthase (n-C18:1) (EC 2.3.1.179), encoded by WP_089318781.1 or WP_089319377.1.
- 3-oxo-cis-vacc-11-enoyl-[acyl-carrier protein] + H+ + NADPH → (R)-3-hydroxy-cis-vacc-11-enoyl-[acyl-carrier protein] + NADP+ in the cytosol. 3-oxoacyl-[acyl-carrier-protein] reductase (n-C18:1) (EC 1.1.1.100), encoded by WP_089318262.1 or WP_089320423.1 or WP_089320997.1.
- (R)-3-hydroxy-cis-vacc-11-enoyl-[acyl-carrier protein] → H2O + Trans-3-cis-11-vacceoyl-[acyl-carrier protein] in the cytosol. 3-hydroxyacyl-[acyl-carrier-protein] dehydratase (n-C18:1) (EC 4.2.1.61), no gene assigned.
- H+ + NADH + Trans-3-cis-11-vacceoyl-[acyl-carrier protein] → NAD+ + Cis-octadec-11-enoyl-[acyl-carrier protein] (n-C18:1) in the cytosol. Enoyl-[acyl-carrier-protein] reductase (NADH) (n-C18:1) (EC 1.3.1.9), encoded by WP_089319518.1.
- H+ + NADPH + Trans-3-cis-11-vacceoyl-[acyl-carrier protein] → NADP+ + Cis-octadec-11-enoyl-[acyl-carrier protein] (n-C18:1) in the cytosol. Enoyl-[acyl-carrier-protein] reductase (NADPH) (n-C18:1) (EC 1.3.1.10), encoded by WP_089319518.1.
- Acyl carrier protein + ATP + Hexadecenoate (n-C16:1) → AMP + Cis-hexadec-9-enoyl-[acyl-carrier protein] (n-C16:1) + Diphosphate in the cytosol. Acyl-[acyl-carrier-protein] synthetase  (n-C16:1), no gene assigned.
- H2O + Cis-hexadec-9-enoyl-[acyl-carrier protein] (n-C16:1) → Acyl carrier protein + H+ + Hexadecenoate (n-C16:1) in the cytosol. Fatty-acyl-ACP hydrolase (EC 3.1.2.14), encoded by WP_089317581.1.
- Acyl carrier protein + ATP + Octadecenoate (n-C18:1) → AMP + Cis-octadec-11-enoyl-[acyl-carrier protein] (n-C18:1) + Diphosphate in the cytosol. Acyl-[acyl-carrier-protein] synthetase  (n-C18:1), no gene assigned.
- Acyl carrier protein + ATP + Dodecanoate (n-C12:0) → AMP + Dodecanoyl-ACP (n-C12:0ACP) + Diphosphate in the cytosol. Acyl-[acyl-carrier-protein] synthetase  (n-C12:0) (EC 6.2.1.), no gene assigned.
- Dodecanoyl-ACP (n-C12:0ACP) + H2O → Acyl carrier protein + Dodecanoate (n-C12:0) + H+ in the cytosol. Fatty-acyl-ACP hydrolase (EC 3.1.2.21), encoded by WP_089317581.1.
- Acyl carrier protein + ATP + Decanoate (n-C10:0) → AMP + Decanoyl-ACP (n-C10:0ACP) + Diphosphate in the cytosol. Acyl-[acyl-carrier-protein] synthetase  (n-C10:0) (EC 6.2.1.20), no gene assigned.
- Decanoyl-ACP (n-C10:0ACP) + H2O → Acyl carrier protein + Decanoate (n-C10:0) + H+ in the cytosol. Fatty-acyl-ACP hydrolase (EC 3.1.2.21), encoded by WP_089317581.1.
- Acyl carrier protein + ATP + Octanoate (n-C8:0) → AMP + Octanoyl-ACP (n-C8:0ACP) + Diphosphate in the cytosol. Acyl-[acyl-carrier-protein] synthetase  (n-C8:0) (EC 6.2.1.), no gene assigned.
- H2O + Octanoyl-ACP (n-C8:0ACP) → Acyl carrier protein + H+ + Octanoate (n-C8:0) in the cytosol. Fatty-acyl-ACP hydrolase (EC 3.1.2.21), encoded by WP_089317581.1.
- H+ + NADPH + Trans-3-cis-9-palmitoleoyl-[acyl-carrier protein] → Cis-hexadec-9-enoyl-[acyl-carrier protein] (n-C16:1) + NADP+ in the cytosol. Enoyl-[acyl-carrier-protein] reductase (NADPH) (n-C16:1) (EC 1.3.1.10), encoded by WP_089319518.1.
- H2O + Cis-tetradec-7-enoyl-[acyl-carrier protein] (n-C14:1) → Acyl carrier protein + H+ + Tetradecenoate (n-C14:1) in the cytosol. Fatty-acyl-ACP hydrolase (EC 3.1.2.14), encoded by WP_089317581.1.
- H2O + Palmitoyl-ACP (n-C16:0ACP) → Acyl carrier protein + H+ + Hexadecanoate (n-C16:0) in the cytosol. Fatty-acyl-ACP hydrolase (EC 3.1.2.14), encoded by WP_089317581.1.
- H+ + NADPH + Trans-Hexadec-2-enoyl-[acyl-carrier protein] → NADP+ + Palmitoyl-ACP (n-C16:0ACP) in the cytosol. Enoyl-[acyl-carrier-protein] reductase (NADPH) (n-C16:0) (EC 1.3.1.10), encoded by WP_089319518.1.
- H+ + NADPH + Trans-Tetradec-2-enoyl-[acyl-carrier protein] → Myristoyl-ACP (n-C14:0ACP) + NADP+ in the cytosol. Enoyl-[acyl-carrier-protein] reductase (NADPH) (n-C14:0) (EC 2.3.1.86), encoded by WP_089319518.1.
- H+ + NADPH + Trans-Dodec-2-enoyl-[acyl-carrier protein] → Dodecanoyl-ACP (n-C12:0ACP) + NADP+ in the cytosol. Enoyl-[acyl-carrier-protein] reductase (NADPH) (n-C12:0) (EC 2.3.1.86), encoded by WP_089319518.1.
- H+ + NADPH + Trans-Dec-2-enoyl-[acyl-carrier protein] → Decanoyl-ACP (n-C10:0ACP) + NADP+ in the cytosol. Enoyl-[acyl-carrier-protein] reductase (NADPH) (n-C10:0) (EC 2.3.1.86), encoded by WP_089319518.1.
- Trans-Dec-2-enoyl-[acyl-carrier protein] ⇌ Cis-dec-3-enoyl-[acyl-carrier protein] (n-C10:1) in the cytosol. Trans-2-decenoyl-ACP isomerase, no gene assigned.
- Cis-dec-3-enoyl-[acyl-carrier protein] (n-C10:1) + H+ + Malonyl-[acyl-carrier protein] → 3-oxo-cis-dodec-5-enoyl-[acyl-carrier protein] + Acyl carrier protein + CO2 in the cytosol. 3-oxoacyl-[acyl-carrier-protein] synthase (n-C12:1) (EC 2.3.1.41), encoded by WP_089318781.1 or WP_089319377.1.
- 3-oxo-cis-dodec-5-enoyl-[acyl-carrier protein] + H+ + NADPH → (R)-3-hydroxy-cis-dodec-5-enoyl-[acyl-carrier protein] + NADP+ in the cytosol. 3-oxoacyl-[acyl-carrier-protein] reductase (n-C12:1) (EC 1.1.1.100), encoded by WP_089318262.1 or WP_089320423.1 or WP_089320997.1.
- (R)-3-hydroxy-cis-dodec-5-enoyl-[acyl-carrier protein] → H2O + Trans-3-cis-5-dodecenoyl-[acyl-carrier protein] in the cytosol. 3-hydroxyacyl-[acyl-carrier-protein] dehydratase (n-C12:1) (EC 4.2.1.61), no gene assigned.
- H+ + NADH + Trans-3-cis-5-dodecenoyl-[acyl-carrier protein] → Cis-dodec-5-enoyl-[acyl-carrier protein] (n-C12:1) + NAD+ in the cytosol. Enoyl-[acyl-carrier-protein] reductase (NADH) (n-C12:1) (EC 1.3.1.9), encoded by WP_089319518.1.
- Cis-dodec-5-enoyl-[acyl-carrier protein] (n-C12:1) + H+ + Malonyl-[acyl-carrier protein] → 3-oxo-cis-myristol-7-eoyl-[acyl-carrier protein] + Acyl carrier protein + CO2 in the cytosol. 3-oxoacyl-[acyl-carrier-protein] synthase (n-C14:1) (EC 2.3.1.41), encoded by WP_089318781.1 or WP_089319377.1.
- 3-oxo-cis-myristol-7-eoyl-[acyl-carrier protein] + H+ + NADPH → (R)-3-hydroxy-cis-myristol-7-eoyl-[acyl-carrier protein] + NADP+ in the cytosol. 3-oxoacyl-[acyl-carrier-protein] reductase (n-C14:1) (EC 1.1.1.100), encoded by WP_089318262.1 or WP_089320423.1 or WP_089320997.1.
- (R)-3-hydroxy-cis-myristol-7-eoyl-[acyl-carrier protein] → H2O + Trans-3-cis-7-myristoleoyl-[acyl-carrier protein] in the cytosol. 3-hydroxyacyl-[acyl-carrier-protein] dehydratase (n-C14:1) (EC 4.2.1.61), no gene assigned.
- H+ + NADH + Trans-3-cis-7-myristoleoyl-[acyl-carrier protein] → NAD+ + Cis-tetradec-7-enoyl-[acyl-carrier protein] (n-C14:1) in the cytosol. Enoyl-[acyl-carrier-protein] reductase (NADH) (n-C14:1) (EC 1.3.1.9), encoded by WP_089319518.1.
- H+ + NADPH + Trans-3-cis-7-myristoleoyl-[acyl-carrier protein] → NADP+ + Cis-tetradec-7-enoyl-[acyl-carrier protein] (n-C14:1) in the cytosol. Enoyl-[acyl-carrier-protein] reductase (NADPH) (n-C14:1) (EC 1.3.1.10), encoded by WP_089319518.1.
- H+ + NADPH + Trans-3-cis-5-dodecenoyl-[acyl-carrier protein] → Cis-dodec-5-enoyl-[acyl-carrier protein] (n-C12:1) + NADP+ in the cytosol. Enoyl-[acyl-carrier-protein] reductase (NADPH) (n-C12:1) (EC 1.3.1.10), encoded by WP_089319518.1.
- H+ + NADPH + Trans-Oct-2-enoyl-[acyl-carrier protein] → NADP+ + Octanoyl-ACP (n-C8:0ACP) in the cytosol. Enoyl-[acyl-carrier-protein] reductase (NADPH) (n-C8:0) (EC 2.3.1.86), encoded by WP_089319518.1.
- H+ + NADPH + Trans-Hex-2-enoyl-[acyl-carrier protein] → Hexanoyl-ACP (n-C6:0ACP) + NADP+ in the cytosol. Enoyl-[acyl-carrier-protein] reductase (NADPH) (n-C6:0) (EC 2.3.1.86), encoded by WP_089319518.1.
- But-2-enoyl-[acyl-carrier protein] + H+ + NADPH → Butyryl-ACP (n-C4:0ACP) + NADP+ in the cytosol. Enoyl-[acyl-carrier-protein] reductase (NADPH) (n-C4:0) (EC 2.3.1.86), encoded by WP_089319518.1.
- 2 D-Alanine + ATP ⇌ ADP + D-Alanyl-D-alanine + H+ + Phosphate in the cytosol. D-alanine-D-alanine ligase (reversible) (EC 6.3.2.4), encoded by WP_089319068.1.
- D-Alanyl-D-alanine + ATP + UDP-N-acetylmuramoyl-L-alanyl-D-gamma-glutamyl-meso-2,6-diaminopimelate → ADP + H+ + Phosphate + UDP-N-acetylmuramoyl-L-alanyl-D-glutamyl-meso-2,6-diaminopimeloyl-D-alanyl-D-alanine in the cytosol. UDP-N-acetylmuramoyl-L-alanyl-D-glutamyl-meso-2,6-diaminopimeloyl-D-alanyl-D-alanine synthetase (EC 6.3.2.10), encoded by WP_089320505.1.
- Undecaprenyl phosphate + UDP-N-acetylmuramoyl-L-alanyl-D-glutamyl-meso-2,6-diaminopimeloyl-D-alanyl-D-alanine → Undecaprenyl-diphospho-N-acetylmuramoyl-L-alanyl-D-glutamyl-meso-2,6-diaminopimeloyl-D-alanyl-D-alanine + UMP in the cytosol. Phospho-N-acetylmuramoyl-pentapeptide-transferase (meso-2,6-diaminopimelate) (EC 2.7.8.13), encoded by WP_089318985.1.
- UDP-N-acetyl-D-glucosamine + Undecaprenyl-diphospho-N-acetylmuramoyl-L-alanyl-D-glutamyl-meso-2,6-diaminopimeloyl-D-alanyl-D-alanine → H+ + Undecaprenyl-diphospho-N-acetylmuramoyl-(N-acetylglucosamine)-L-ala-D-glu-meso-2,6-diaminopimeloyl-D-ala-D-ala + UDP in the cytosol. UDP-N-acetylglucosamine-N-acetylmuramyl-(pentapeptide)pyrophosphoryl-undecaprenol N-acetylglucosamine transferase (EC 2.4.1.227), encoded by WP_089318982.1.
- H2O + Tetradecanoyl-CoA (n-C14:0CoA) → CoA + H+ + Tetradecanoate (n-C14:0) in the cytosol. Fatty-acid-CoA thioesterase (tetradecanoate) (EC 3.1.2.2), encoded by WP_089317640.1.
- H2O + Palmitoyl-CoA (n-C16:0CoA) → CoA + H+ + Hexadecanoate (n-C16:0) in the cytosol. Fatty-acid-CoA thioesterase (hexadecanoate) (EC 3.1.2.22), encoded by WP_089317640.1.
- ATP [cytosol] + CoA [cytosol] + Dodecanoate (n-C12:0) [periplasm] + H+ [periplasm] → AMP [cytosol] + Dodecanoyl-CoA (n-C12:0CoA) [cytosol] + H+ [cytosol] + Diphosphate [cytosol]. Fatty-acid-CoA ligase (dodecanoate transport via vectoral Co-A coupling), no gene assigned.
- ATP [cytosol] + CoA [cytosol] + H+ [periplasm] + Tetradecenoate (n-C14:1) [periplasm] → AMP [cytosol] + H+ [cytosol] + Diphosphate [cytosol] + Tetradecenoyl-CoA (n-C14:1CoA) [cytosol]. Fatty-acid-CoA ligase (tetradecenoate transport via vectoral Co-A coupling), no gene assigned.
- ATP [cytosol] + CoA [cytosol] + H+ [periplasm] + Hexadecenoate (n-C16:1) [periplasm] → AMP [cytosol] + H+ [cytosol] + Hexadecenoyl-CoA (n-C16:1CoA) [cytosol] + Diphosphate [cytosol]. Fatty-acid-CoA ligase (hexadecenoate transport via vectoral Co-A coupling), no gene assigned.
- H2O + Hexadecenoyl-CoA (n-C16:1CoA) → CoA + H+ + Hexadecenoate (n-C16:1) in the cytosol. Fatty-acid-CoA thioesterase (hexadecenoate), encoded by WP_089317640.1.
- ATP [cytosol] + CoA [cytosol] + H+ [periplasm] + Octadecanoate (n-C18:0) [periplasm] → AMP [cytosol] + H+ [cytosol] + Diphosphate [cytosol] + Stearoyl-CoA (n-C18:0CoA) [cytosol]. Fatty-acid-CoA ligase (octadecanoate transport via vectoral Co-A coupling), no gene assigned.
- ATP [cytosol] + CoA [cytosol] + H+ [periplasm] + Octadecenoate (n-C18:1) [periplasm] → AMP [cytosol] + H+ [cytosol] + Octadecenoyl-CoA (n-C18:1CoA) [cytosol] + Diphosphate [cytosol]. Fatty-acid-CoA ligase (octadecenoate transport via vectoral Co-A coupling), no gene assigned.
- Acetyl-CoA + D-Glucosamine 1-phosphate → N-Acetyl-D-glucosamine 1-phosphate + CoA + H+ in the cytosol. Glucosamine-1-phosphate N-acetyltransferase (EC 2.3.1.157), encoded by WP_089318852.1 or WP_089321189.1.
- N-Acetyl-D-glucosamine 1-phosphate + H+ + UTP → Diphosphate + UDP-N-acetyl-D-glucosamine in the cytosol. UDP-N-acetylglucosamine diphosphorylase (EC 2.7.7.23), encoded by WP_089318852.1 or WP_089321189.1.
- Phosphoenolpyruvate + UDP-N-acetyl-D-glucosamine → Phosphate + UDP-N-acetyl-3-O-(1-carboxyvinyl)-D-glucosamine in the cytosol. UDP-N-acetylglucosamine 1-carboxyvinyltransferase (EC 2.5.1.7), encoded by WP_089317835.1.
- H+ + NADPH + UDP-N-acetyl-3-O-(1-carboxyvinyl)-D-glucosamine → NADP+ + UDP-N-acetylmuramate in the cytosol. UDP-N-acetylenolpyruvoylglucosamine reductase (EC 1.3.1.98), encoded by WP_089317840.1.
- L-Alanine + ATP + UDP-N-acetylmuramate → ADP + H+ + Phosphate + UDP-N-acetylmuramoyl-L-alanine in the cytosol. UDP-N-acetylmuramoyl-L-alanine synthetase (EC 6.3.2.8), encoded by WP_089318981.1.
- ATP + D-Glutamate + UDP-N-acetylmuramoyl-L-alanine → ADP + H+ + Phosphate + UDP-N-acetylmuramoyl-L-alanyl-D-glutamate in the cytosol. UDP-N-acetylmuramoyl-L-alanyl-D-glutamate synthetase (EC 6.3.2.9), encoded by WP_089318984.1.
- Meso-2,6-Diaminoheptanedioate + ATP + UDP-N-acetylmuramoyl-L-alanyl-D-glutamate → ADP + H+ + Phosphate + UDP-N-acetylmuramoyl-L-alanyl-D-gamma-glutamyl-meso-2,6-diaminopimelate in the cytosol. UDP-N-acetylmuramoyl-L-alanyl-D-glutamyl-meso-2,6-diaminopimelate synthetase (EC 6.3.2.13), encoded by WP_089318986.1.
- CTP + D-Glucose 1-phosphate + H+ ⇌ Diphosphate + CDP-glucose in the cytosol. Alpha-D-glucose cytidylyltransferase (EC 2.7.7.33), encoded by WP_089319581.1.
- CDP-glucose → H2O + CDP-4-dehydro-6-deoxy-D-glucose in the cytosol. CDP glucose 4 6 dehydratase (EC 4.2.1.45), no gene assigned.
- H+ + NADH + CDP-4-dehydro-6-deoxy-D-glucose → H2O + NAD+ + CDP-4-dehydro-3-6-dideoxy-D-glucose in the cytosol. CDP 4 dehydro 6 deoxyglucose reductase, no gene assigned.
- H+ + NADH + CDP-4-dehydro-3-6-dideoxy-D-glucose → NAD+ + CDP-abequose in the cytosol. CDP abequose synthase, no gene assigned.
- DTTP + D-Glucose 1-phosphate + H+ → DTDPglucose + Diphosphate in the cytosol. Glucose-1-phosphate thymidylyltransferase (EC 2.7.7.24), encoded by WP_089317508.1 or WP_089319581.1 or WP_089319765.1.
- DTDPglucose → DTDP-4-dehydro-6-deoxy-D-glucose + H2O in the cytosol. DTDPglucose 4,6-dehydratase (EC 4.2.1.46), encoded by WP_089317509.1 or WP_089318414.1 or WP_089318873.1 or WP_089319582.1 or WP_089319764.1 or WP_089321363.1.
- DTDP-4-dehydro-6-deoxy-D-glucose → DTDP-4-dehydro-6-deoxy-L-mannose in the cytosol. DTDP-4-dehydrorhamnose 3,5-epimerase (EC 5.1.3.13), encoded by WP_089319583.1 or WP_089320504.1.
- DTDP-4-dehydro-6-deoxy-L-mannose + H+ + NADPH → DTDP-L-rhamnose + NADP+ in the cytosol. DTDP-4-dehydrorhamnose reductase (EC 1.1.1.133), encoded by WP_089317249.1.
- D-Glucose 1-phosphate + H+ + UTP → Diphosphate + UDPglucose in the cytosol. UTP-glucose-1-phosphate uridylyltransferase (irreversible) (EC 2.7.7.9), encoded by WP_089318103.1 or WP_089318264.1.
- H2O + 2 NAD+ + UDPglucose → 3 H+ + 2 NADH + UDP-D-glucuronate in the cytosol. UDPglucose 6-dehydrogenase (EC 1.1.1.22), encoded by WP_089322034.1.
- D-Fructose 6-phosphate + L-Glutamine → D-Glucosamine 6-phosphate + L-Glutamate in the cytosol. Glutamine-fructose-6-phosphate transaminase (EC 2.6.1.16), encoded by WP_089317913.1.
- D-Glucosamine 1-phosphate ⇌ D-Glucosamine 6-phosphate in the cytosol. Phosphoglucosamine mutase (EC 5.4.2.10), no gene assigned.
- D-Glutamate ⇌ L-Glutamate in the cytosol. Glutamate racemase (EC 5.1.1.3), encoded by WP_089319084.1.
- H2O + 1D-myo-Inositol 1-phosphate → Myo-Inositol + Phosphate in the cytosol. Myo-inositol 1-phosphatase (EC 3.1.3.25), encoded by WP_089318001.1.
- 2 Undecaprenyl-diphospho-N-acetylmuramoyl-(N-acetylglucosamine)-L-ala-D-glu-meso-2,6-diaminopimeloyl-D-ala-D-ala → 2 H+ + Two linked disacharide pentapeptide murein units (uncrosslinked, middle of chain) + 2 Undecaprenyl diphosphate in the extracellular space. Murein polymerizing transglycosylase, encoded by WP_089319362.1.
- Two linked disacharide pentapeptide murein units (uncrosslinked, middle of chain) → D-Alanine + Two disacharide linked murein units, pentapeptide crosslinked tetrapeptide (A2pm->D-ala) (middle of chain) in the extracellular space. Murein crosslinking transpeptidase 1A:(A2pm->D-ala) (periplasm), encoded by WP_089319362.1.
- Two linked disacharide pentapeptide murein units (uncrosslinked, middle of chain) → D-Alanyl-D-alanine + Two disacharide linked murein units, pentapeptide corsslinked tripeptide (A2pm->A2pm) (middle of chain) in the extracellular space. Murein crosslinking transpeptidase 1B:(A2pm->A2pm) (periplasm), encoded by WP_089319362.1.
- Two linked disacharide pentapeptide murein units (uncrosslinked, middle of chain) + Undecaprenyl-diphospho-N-acetylmuramoyl-(N-acetylglucosamine)-L-ala-D-glu-meso-2,6-diaminopimeloyl-D-ala-D-ala → H+ + Three linked disacharide pentapeptide murein units (uncrosslinked, middle of chain) + Undecaprenyl diphosphate in the extracellular space. Murein polymerizing transglycosylase 2 (three linked units), encoded by WP_089319362.1.
- Three linked disacharide pentapeptide murein units (uncrosslinked, middle of chain) → 2 D-Alanine + Three disacharide linked murein units (pentapeptide crosslinked tetrapeptide (A2pm->D-ala) tetrapeptide corsslinked tetrapeptide (A2pm->D-ala)) (middle of chain) in the extracellular space. Murein crosslinking transpeptidase 1A:(A2pm->D-ala) (periplasm), encoded by WP_089319362.1.
- H2O + Undecaprenyl diphosphate → H+ + Phosphate + Undecaprenyl phosphate in the extracellular space. Undecaprenyl-diphosphatase (periplasm), encoded by WP_089319188.1.
- Acetyl-CoA + Undecaprenyl diphosphate galactose-rhamnose-mannose-abequose → CoA + Undecaprenyl diphosphate galactose-rhamnose-mannose-abequose-acetyl in the cytosol. O-antigen Acetyl-Transferase, no gene assigned.
- H2O + Undecaprenyl diphosphate → H+ + Phosphate + Undecaprenyl phosphate in the cytosol. Undecaprenyl-diphosphatase, encoded by WP_089319188.1 or WP_089321700.1.
- Undecaprenyl phosphate + Uridine 5''-diphospho-{beta}-4-deoxy-4-amino-L-arabinose → Undecaprenyl phosphate-4-amino-4-deoxy-L-arabinose + UDP in the cytosol. Undecaprenyl phosphate 4-amino-4-deoxy L-arabinose synthase, encoded by WP_089319062.1.
- GDP-D-mannose + H2O → GMP + 2 H+ + D-Mannose 1-phosphate in the cytosol. GDP-mannose phyrophosphatase (EC 3.6.1.21), encoded by WP_089320996.1.
- GDP + H+ + D-Mannose 1-phosphate → GDP-D-mannose + Phosphate in the cytosol. Mannose-1-phosphate guanylyltransferase (GDP) (EC 2.7.7.22), encoded by WP_089317273.1 or WP_089318852.1 or WP_089319650.1 or WP_089321709.1 or WP_089321869.1.

Genes: WP_089318262.1, WP_089320423.1, WP_089320997.1, WP_089318781.1, WP_089319377.1, WP_089319068.1, WP_089319518.1, WP_089317581.1, WP_089317640.1, WP_089318852.1, WP_089321189.1, WP_089319581.1, WP_089317508.1, WP_089319765.1, WP_089318103.1, WP_089318264.1, WP_089320996.1, WP_089317913.1, WP_089319084.1, WP_089317273.1, WP_089319650.1, WP_089321709.1, WP_089321869.1, WP_089319362.1, WP_089318001.1, WP_089318985.1, WP_089319583.1, WP_089320504.1, WP_089317249.1, WP_089317509.1, WP_089318414.1, WP_089318873.1, WP_089319582.1, WP_089319764.1, WP_089321363.1, WP_089318986.1, WP_089317835.1, WP_089318982.1, WP_089318984.1, WP_089318981.1, WP_089317840.1, WP_089319188.1, WP_089321700.1, WP_089322034.1, WP_089320505.1, WP_089319062.1